Organism: Ananas comosus
Source: MapMan bin assignment (PLAZA 5.0)

Genes assigned to this bin (1):
- Aco006721

MapMan bin: Chromatin organisation > post-translational histone modification > histone lysine methylation > class-I histone methyltransferase activities > PRC2 histone methylation complex > associated protein factors > histone H3 demethylase (ICU11/CP)
Identifier: 12.3.3.2.1.2.7
Parent bin: Chromatin organisation > post-translational histone modification > histone lysine methylation > class-I histone methyltransferase activities > PRC2 histone methylation complex > associated protein factors
